Organism: Brassica rapa
Source: MapMan bin assignment (PLAZA 5.0)

Genes assigned to this bin (12):
BraA02t06636Z, BraA02t09078Z, BraA03t13792Z, BraA06t24169Z, BraA06t26816Z, BraA06t27628Z, BraA07t28507Z, BraA07t30795Z, BraA07t30796Z, BraA07t31144Z, BraA09t36367Z, BraA09t37676Z

MapMan bin: RNA processing > mRNA sequestration > mRNA endoribonuclease (G3BP)
Identifier: 16.8.1
Parent bin: RNA processing > mRNA sequestration
